Organism: Sneathiella litorea. Proteins placed by automatic annotation (unreviewed entries).

Member: enoyl-[acyl-carrier-protein] reductase (NADH) (EC 1.3.1.9). Genes: fabI (GQE98_14925, A0A6L8WB89)
  a 2,3-saturated acyl-[ACP] + NAD(+) = a (2E)-enoyl-[ACP] + NADH + H(+) [RHEA:10240]
Member: beta-ketoacyl-[acyl-carrier-protein] synthase III (EC 2.3.1.180). Genes: fabH (GQE98_10355, A0A6L8W996)
  malonyl-[ACP] + acetyl-CoA + H(+) = 3-oxobutanoyl-[ACP] + CO2 + CoA [RHEA:12080]
Member: 3-oxoacyl-[acyl-carrier-protein] reductase (EC 1.1.1.100). Genes: fabG (GQE98_09990, A0A6L8W8Z1)
  a (3R)-hydroxyacyl-[ACP] + NADP(+) = a 3-oxoacyl-[ACP] + NADPH + H(+) [RHEA:17397]
Member: beta-ketoacyl-[acyl-carrier-protein] synthase I (EC 2.3.1.41); beta-ketoacyl-[acyl-carrier-protein] synthase II (EC 2.3.1.179). Genes: fabF (GQE98_09980, A0A6L8W783)
  a fatty acyl-[ACP] + malonyl-[ACP] + H(+) = a 3-oxoacyl-[ACP] + holo-[ACP] + CO2 [RHEA:22836]
  (9Z)-hexadecenoyl-[ACP] + malonyl-[ACP] + H(+) = 3-oxo-(11Z)-octadecenoyl-[ACP] + holo-[ACP] + CO2 [RHEA:55040]
Other members. Genes: accB (GQE98_06840, A0A6L8W5J2), acpP (GQE98_09985, A0A6L8W922), acpP (GQE98_16405, A0A6L8WB10)

Pathway: fatty acid biosynthesis (lipid metabolism) in Sneathiella litorea.
